# RNA processing > organelle machinery > pre-mRNA splicing > plastidial RNA splicing > group-II intron splicing > basal splicing factor (WTF1)

Organism: Citrus clementina
Source: MapMan bin assignment (PLAZA 5.0)

Genes assigned to this bin (1):
- Ciclev10023767m.g

Identifier: 16.11.4.1.1.4
Parent bin: RNA processing > organelle machinery > pre-mRNA splicing > plastidial RNA splicing > group-II intron splicing
